Target: COMP
Organism: Homo sapiens
Evidence: text mining, prediction, high-throughput screens or automatic expansion of pathway diagrams; not curated as such by hand
Identifier: P49747
Protein name: Cartilage oligomeric matrix protein

Text-mined or predicted regulation:
1. SON (Protein SON) induces transcription of COMP [ExTRI; PMID 17485346]
2. SOX17 (Transcription factor SOX-17) induces transcription of COMP [ExTRI; PMID 21843649]
3. Transcription factors without a cited paper, each regulates transcription of COMP: CEBPA, HNF4A, STAT1 [PAZAR, DoRothEA confidence D]; CTBP2, EP300, GABPA, HDAC2, NANOG, SPI1, USF1 [ENCODE-distal]; CTCF, EGR1 [ENCODE-distal, PAZAR, DoRothEA confidence D]; MBD2, NR2F1, PRDM14, THAP1 [ReMap, DoRothEA confidence D]; SUZ12 [ENCODE-proximal]